Terpenoid backbone biosynthesis - Lacticaseibacillus casei 12A
KEGG pathway lcx00900
Organism: Lacticaseibacillus casei 12A (Prokaryotes > Bacteria > Bacilli > Lacticaseibacillus)
Genes are placed on KEGG's reference pathway by orthology. The organism may not use every step.
Class: Metabolism > Metabolism of terpenoids and polyketides

Terpenoids, also known as isoprenoids, are a large class of natural products consisting of isoprene (C5) units. There are two biosynthetic pathways, the mevalonate pathway and the non-mevalonate pathway or the MEP/DOXP pathway, for the terpenoid building blocks: isopentenyl diphosphate (IPP) and dimethylallyl diphosphate (DMAPP). The action of prenyltransferases then generates higher-order building blocks: geranyl diphosphate (GPP), farsenyl diphosphate (FPP), and geranylgeranyl diphosphate (GGPP), which are the precursors of monoterpenoids (C10), sesquiterpenoids (C15), and diterpenoids (C20), respectively. Condensation of these building blocks gives rise to the precursors of sterols (C30) and carotenoids (C40). The MEP/DOXP pathway is absent in higher animals and fungi, but in green plants the MEP/DOXP and mevalonate pathways co-exist in separate cellular compartments. The MEP/DOXP pathway, operating in the plastids, is responsible for the formation of essential oil monoterpenes and linalyl acetate, some sesquiterpenes, diterpenes, and carotenoids and phytol. The mevalonate pathway, operating in the cytosol, gives rise to triterpenes, sterols, and most sesquiterpenes.

## C10-C20 isoprenoid biosynthesis, bacteria (module M00364, complete in this genome)
1) Dimethylallyl diphosphate + Isopentenyl diphosphate => Geranyl diphosphate. Dimethylallyl diphosphate + Isopentenyl diphosphate <=> Diphosphate + Geranyl diphosphate (R01658, EC 2.5.1.1). Catalysed by geranylgeranyl diphosphate synthase, type II: LCA12A_1246.
2) Geranyl diphosphate + Isopentenyl diphosphate => trans,trans-Farnesyl diphosphate. Geranyl diphosphate + Isopentenyl diphosphate <=> Diphosphate + trans,trans-Farnesyl diphosphate (R02003, EC 2.5.1.10). Catalysed by geranylgeranyl diphosphate synthase, type II: LCA12A_1246.
3) trans,trans-Farnesyl diphosphate + Isopentenyl diphosphate => Geranylgeranyl diphosphate. trans,trans-Farnesyl diphosphate + Isopentenyl diphosphate <=> Diphosphate + Geranylgeranyl diphosphate (R02061, EC 2.5.1.29). Catalysed by geranylgeranyl diphosphate synthase, type II: LCA12A_1246.

## C5 isoprenoid biosynthesis, mevalonate pathway (module M00095, partly present)
1) Acetyl-CoA <=> Acetoacetyl-CoA. 2 Acetyl-CoA <=> CoA + Acetoacetyl-CoA (R00238, EC 2.3.1.9). Catalysed by acetyl-CoA C-acetyltransferase: LCA12A_0115.
2) Acetoacetyl-CoA + Acetyl-CoA => (S)-3-Hydroxy-3-methylglutaryl-CoA. (S)-3-Hydroxy-3-methylglutaryl-CoA + CoA <=> Acetyl-CoA + H2O + Acetoacetyl-CoA (R01978, EC 2.3.3.10). Catalysed by hydroxymethylglutaryl-CoA synthase: LCA12A_0113.
3) (S)-3-Hydroxy-3-methylglutaryl-CoA => (R)-Mevalonate. Reaction R02082. No gene is listed for this step.
4) (R)-Mevalonate => (R)-5-Phosphomevalonate. ATP + (R)-Mevalonate <=> ADP + (R)-5-Phosphomevalonate (R02245, EC 2.7.1.36). Catalysed by mevalonate kinase: LCA12A_0829.
5) (R)-5-Phosphomevalonate => (R)-5-Diphosphomevalonate. ATP + (R)-5-Phosphomevalonate <=> ADP + (R)-5-Diphosphomevalonate (R03245, EC 2.7.4.2). Catalysed by phosphomevalonate kinase: LCA12A_2380.
6) (R)-5-Diphosphomevalonate => Isopentenyl diphosphate. ATP + (R)-5-Diphosphomevalonate <=> ADP + Orthophosphate + Isopentenyl diphosphate + CO2 (R01121, EC 4.1.1.33). Catalysed by diphosphomevalonate decarboxylase: LCA12A_0830.
7) Isopentenyl diphosphate <=> Dimethylallyl diphosphate (R01123, EC 5.3.3.2). Catalysed by isopentenyl-diphosphate Delta-isomerase: LCA12A_0831.

## Further reactions
* (S)-3-Hydroxy-3-methylglutaryl-CoA <=> (R)-Mevalonate. (R)-Mevalonate + CoA + 2 NAD+ <=> (S)-3-Hydroxy-3-methylglutaryl-CoA + 2 NADH + 2 H+ (R02081, EC 1.1.1.88). Catalysed by hydroxymethylglutaryl-CoA reductase: LCA12A_0114.
* 4-(Cytidine 5'-diphospho)-2-C-methyl-D-erythritol => 2-Phospho-4-(cytidine 5'-diphospho)-2-C-methyl-D-erythritol. 4-(Cytidine 5'-diphospho)-2-C-methyl-D-erythritol + ATP <=> 2-Phospho-4-(cytidine 5'-diphospho)-2-C-methyl-D-erythritol + ADP (R05634, EC 2.7.1.148). Catalysed by 4-diphosphocytidyl-2-C-methyl-D-erythritol kinase: LCA12A_0261.
* trans,trans-Farnesyl diphosphate => di-trans,poly-cis-Undecaprenyl diphosphate. trans,trans-Farnesyl diphosphate + 8 Isopentenyl diphosphate <=> di-trans,poly-cis-Undecaprenyl diphosphate + 8 Diphosphate (R06447, EC 2.5.1.31). Catalysed by undecaprenyl diphosphate synthase: LCA12A_2157.

## Compounds on the reference map, across all species
Pyruvate; Acetyl-CoA; D-Glyceraldehyde 3-phosphate; Isopentenyl diphosphate; Dimethylallyl diphosphate; Acetoacetyl-CoA; Geranyl diphosphate; Geranylgeranyl diphosphate; (S)-3-Hydroxy-3-methylglutaryl-CoA; (R)-Mevalonate; trans,trans-Farnesyl diphosphate; (R)-5-Phosphomevalonate; (2E,6E)-Farnesol; (R)-5-Diphosphomevalonate; all-trans-Hexaprenyl diphosphate; cis-1,4-Polyisoprene; 2-trans,6-trans-Farnesal; all-trans-Nonaprenyl diphosphate; all-trans-Octaprenyl diphosphate; all-trans-Heptaprenyl diphosphate; Protein C-terminal S-farnesyl-L-cysteine; di-trans,poly-cis-Undecaprenyl diphosphate; Protein C-terminal S-farnesyl-L-cysteine methyl ester; Phytyl diphosphate; ditrans,polycis-Polyprenyl diphosphate; Polyprenol; 2-C-Methyl-D-erythritol 4-phosphate; 4-(Cytidine 5'-diphospho)-2-C-methyl-D-erythritol; 2-Phospho-4-(cytidine 5'-diphospho)-2-C-methyl-D-erythritol; 1-Deoxy-D-xylulose 5-phosphate; 2-C-Methyl-D-erythritol 2,4-cyclodiphosphate; 1-Hydroxy-2-methyl-2-butenyl 4-diphosphate; Isoprene; 2-cis,6-trans-Farnesyl diphosphate; all-trans-Decaprenyl diphosphate; trans,octacis-Decaprenyl diphosphate; Farnesylcysteine; 2-cis,6-cis-Farnesyl diphosphate; tritrans,heptacis-Undecaprenyl diphosphate; trans,polycis-Polyprenyl diphosphate; S-Farnesyl protein; trans,trans-Farnesyl phosphate; Isopentenyl phosphate; (R)-Mevalonate 3-phosphate; (R)-Mevalonate 3,5-bisphosphate; trans-Anhydromevalonate 5-phosphate

## Modules complete in this genome
* C10-C20 isoprenoid biosynthesis, bacteria (M00364)

## Related pathways
* Glycolysis / Gluconeogenesis; Ubiquinone and other terpenoid-quinone biosynthesis; Cysteine and methionine metabolism
